# Streptomycin biosynthesis - Streptomyces ficellus
KEGG pathway sfic00521
Organism: Streptomyces ficellus (Prokaryotes > Bacteria > Actinomycetota > Streptomyces)
The steps and any description are KEGG's general ones. This genome's genes are matched to them by orthology.
Class: Metabolism > Biosynthesis of other secondary metabolites

Streptomycin is an aminocyclitol-aminoglycoside antibiotic produced by Streptomyces griseus. Streptomycin consists of aminocyclitol (streptidine), 6-deoxyhexose (streptose), and N-methyl-L-glucosamine moieties, which are formed by independent biosynthetic pathways. All of the moieties are derived from D-glucose. The streptidine moiety is synthesized via myo-inositol, which is then oxidized at C-1 and transaminated to give scyllo-inosamine. After phosphorylation, the compound is transamidinated by arginine. The same procedure is repeated at the C-3 position. The streptose moiety is made from D-glucose via a dTDP-glucose pathway. The exact biosynthetic route for the N-methyl-L-glucosamine moiety is unknown, though the biosynthetic gene cluster have been proposed.

dTDP-L-Rha biosynthesis, Glc-1P => dTDP-L-Rha (module M00793, complete in this genome)
1) D-Glucose 1-phosphate => dTDP-glucose. dTTP + D-Glucose 1-phosphate <=> Diphosphate + dTDP-glucose (R02328, EC 2.7.7.24). Catalysed by glucose-1-phosphate thymidylyltransferase: EIZ62_03935, rfbA (EIZ62_09605), EIZ62_20465.
2) dTDP-glucose => dTDP-4-oxo-6-deoxy-D-glucose. dTDP-glucose <=> dTDP-4-oxo-6-deoxy-D-glucose + H2O (R06513, EC 4.2.1.46). Catalysed by dTDP-glucose 4,6-dehydratase: rfbB (EIZ62_03930), rfbB (EIZ62_09580), rfbB (EIZ62_20460), EIZ62_30470.
3) dTDP-4-oxo-6-deoxy-D-glucose <=> dTDP-4-dehydro-beta-L-rhamnose (R06514, EC 5.1.3.13). Catalysed by dTDP-4-dehydrorhamnose 3,5-epimerase: EIZ62_20430.
4) dTDP-4-dehydro-beta-L-rhamnose => dTDP-L-rhamnose. dTDP-L-rhamnose + NADP+ <=> dTDP-4-dehydro-beta-L-rhamnose + NADPH + H+ (R02777, EC 1.1.1.133). Catalysed by dTDP-4-dehydrorhamnose reductase: rfbD (EIZ62_20455).

Further reactions
D-Glucose 1-phosphate <=> D-Glucose 6-phosphate (R08639, EC 5.4.2.2). Catalysed by phosphoglucomutase: EIZ62_02005.
D-Glucose 6-phosphate <=> 1D-myo-Inositol 3-phosphate (R07324, EC 5.5.1.4). Catalysed by myo-inositol-1-phosphate synthase: EIZ62_05020, EIZ62_16320.
1D-myo-Inositol 3-phosphate => myo-Inositol. 1D-myo-Inositol 3-phosphate + H2O <=> myo-Inositol + Orthophosphate (R01187, EC 3.1.3.25). Catalysed by myo-inositol-1(or 4)-monophosphatase: EIZ62_00360, EIZ62_07300, EIZ62_25000.
myo-Inositol => 2,4,6/3,5-Pentahydroxycyclohexanone. myo-Inositol + NAD+ <=> 2,4,6/3,5-Pentahydroxycyclohexanone + NADH + H+ (R01183, EC 1.1.1.18). Catalysed by myo-inositol 2-dehydrogenase / D-chiro-inositol 1-dehydrogenase: EIZ62_05750.
1-Amino-1-deoxy-scyllo-inositol 4-phosphate => 1-Guanidino-1-deoxy-scyllo-inositol 4-phosphate. L-Arginine + 1-Amino-1-deoxy-scyllo-inositol 4-phosphate <=> L-Ornithine + 1-Guanidino-1-deoxy-scyllo-inositol 4-phosphate (R03477, EC 2.1.4.2). Catalysed by scyllo-inosamine-4-phosphate amidinotransferase 1: EIZ62_06155.
D-Glucose => D-Glucose 6-phosphate. ATP + D-Glucose <=> ADP + D-Glucose 6-phosphate (R00299, EC 2.7.1.2). Catalysed by glucokinase: EIZ62_05720, EIZ62_18010, EIZ62_24480, EIZ62_29400.

Modules complete in this genome
dTDP-L-Rha biosynthesis, Glc-1P => dTDP-L-Rha (M00793)
